A KEGG organism pathway
Organism: Candidatus Nitrosopumilus koreensis (Prokaryotes > Archaea > Nitrososphaerota > Nitrosopumilus)
The steps and any description are KEGG's general ones. This genome's genes are matched to them by orthology.

## Reactions
  beta-Alanine => D-4'-Phosphopantothenate. ATP + (R)-4-Phosphopantoate + beta-Alanine <=> AMP + Diphosphate + D-4'-Phosphopantothenate (R09379, EC 6.3.2.36). Catalysed by 4-phosphopantoate---beta-alanine ligase: NKOR_09130.
  5,6-Dihydrouracil <=> 3-Ureidopropionate. 5,6-Dihydrouracil + H2O <=> 3-Ureidopropionate (R02269, EC 3.5.2.2). Catalysed by dihydropyrimidinase: NKOR_00900.

The pathway described above: beta-Alanine metabolism - Candidatus Nitrosopumilus koreensis
KEGG pathway nkr00410
Class: Metabolism > Metabolism of other amino acids
